# Bacterial secretion system - Companilactobacillus crustorum
KEGG pathway lct03070
Organism: Companilactobacillus crustorum (Prokaryotes > Bacteria > Bacilli > Companilactobacillus)
Projected from a reference pathway through KEGG orthologs, so not all of it need apply to this organism.
Class: Environmental Information Processing > Membrane transport

Genes:
* BI355_0508: Protein translocase subunit SecE [K03073]
* BI355_1501: hypothetical protein [K03075]
* BI355_0426: Protein translocase subunit SecY 1 [K03076]
* BI355_0553: UPF0092 membrane protein YrbF [K03210]
* BI355_0004: Membrane protein insertase YidC 2 [K03217]
* BI355_0797: Membrane protein insertase YidC 1 [K03217]
* BI355_1544: Protein translocase subunit SecA [K03070; EC 7.4.2.8]
* BI355_0863: Signal recognition particle receptor FtsY [K03110]
* BI355_0865: Signal recognition particle protein [K03106; EC 3.6.5.4]
